A KEGG organism pathway
Organism: Sideroxydans lithotrophicus (Prokaryotes > Bacteria > Betaproteobacteria > Sideroxydans)
Derived from the reference map by orthology, which does not show that the pathway is active here.

[Reaction sequence 1 (genes listed for only part of it)]
1. GTP => 2,5-Diamino-6-(5-phospho-D-ribosylamino)pyrimidin-4(3H)-one. GTP + 4 H2O <=> Formate + 2,5-Diamino-6-(5-phospho-D-ribosylamino)pyrimidin-4(3H)-one + 2 Orthophosphate (R00425, EC 3.5.4.25). Catalysed by 3,4-dihydroxy 2-butanone 4-phosphate synthase / GTP cyclohydrolase II: Slit_0654.
2. 2,5-Diamino-6-(5-phospho-D-ribosylamino)pyrimidin-4(3H)-one => 5-Amino-6-(5'-phosphoribosylamino)uracil. 2,5-Diamino-6-(5-phospho-D-ribosylamino)pyrimidin-4(3H)-one + H2O <=> 5-Amino-6-(5'-phosphoribosylamino)uracil + Ammonia (R03459, EC 3.5.4.26). Catalysed by diaminohydroxyphosphoribosylaminopyrimidine deaminase / 5-amino-6-(5-phosphoribosylamino)uracil reductase: Slit_0652.
3. 5-Amino-6-(5'-phosphoribosylamino)uracil => 5-Amino-6-(5'-phospho-D-ribitylamino)uracil. 5-Amino-6-(5'-phospho-D-ribitylamino)uracil + NADP+ <=> 5-Amino-6-(5'-phosphoribosylamino)uracil + NADPH + H+ (R03458, EC 1.1.1.193). Catalysed by diaminohydroxyphosphoribosylaminopyrimidine deaminase / 5-amino-6-(5-phosphoribosylamino)uracil reductase: Slit_0652.
4. 5-Amino-6-(5'-phospho-D-ribitylamino)uracil => 5-Amino-6-(1-D-ribitylamino)uracil. Reaction R07280. No gene is listed for this step.
5. New starting compound: D-Ribulose 5-phosphate => L-3,4-Dihydroxybutan-2-one 4-phosphate. D-Ribulose 5-phosphate <=> L-3,4-Dihydroxybutan-2-one 4-phosphate + Formate (R07281, EC 4.1.99.12). Catalysed by 3,4-dihydroxy 2-butanone 4-phosphate synthase / GTP cyclohydrolase II: Slit_0654.
6. 5-Amino-6-(1-D-ribitylamino)uracil + L-3,4-Dihydroxybutan-2-one 4-phosphate => 6,7-Dimethyl-8-(D-ribityl)lumazine. 5-Amino-6-(1-D-ribitylamino)uracil + L-3,4-Dihydroxybutan-2-one 4-phosphate <=> 6,7-Dimethyl-8-(D-ribityl)lumazine + 2 H2O + Orthophosphate (R04457, EC 2.5.1.78). Catalysed by 6,7-dimethyl-8-ribityllumazine synthase: Slit_0655.
7. 6,7-Dimethyl-8-(D-ribityl)lumazine => Riboflavin. 2 6,7-Dimethyl-8-(D-ribityl)lumazine <=> Riboflavin + 5-Amino-6-(1-D-ribitylamino)uracil (R00066, EC 2.5.1.9). Catalysed by riboflavin synthase: Slit_0653.
8. Riboflavin => FMN. ATP + Riboflavin <=> ADP + FMN (R00549, EC 2.7.1.26). Catalysed by riboflavin kinase / FMN adenylyltransferase: Slit_2091.
9. FMN => FAD. ATP + FMN <=> Diphosphate + FAD (R00161, EC 2.7.7.2). Catalysed by riboflavin kinase / FMN adenylyltransferase: Slit_2091.

[Further reactions]
* Dimethylallyl phosphate + Reduced FMN => Prenylated FMNH2. Dimethylallyl phosphate + Reduced FMN <=> Prenylated FMNH2 + Orthophosphate (R11225, EC 2.5.1.129). Catalysed by flavin prenyltransferase: Slit_0429.
* Dimethylallyl diphosphate => Dimethylallyl phosphate. Dimethylallyl diphosphate + H2O <=> Dimethylallyl phosphate + Orthophosphate (R12896, EC 3.6.1.-). Catalysed by ADP-ribose diphosphatase: Slit_1084.

[Compounds on the reference map, across all species]
FAD; GTP; FMN; D-Ribulose 5-phosphate; Dimethylallyl diphosphate; Riboflavin; Ribitol; Reduced riboflavin; 5-Amino-6-(5'-phosphoribosylamino)uracil; 2,5-Diamino-6-(5-phospho-D-ribosylamino)pyrimidin-4(3H)-one; FADH2; Prenol; Lumichrome; Reduced FMN; Dimethylbenzimidazole; 6,7-Dimethyl-8-(D-ribityl)lumazine; 5-Amino-6-(5'-phospho-D-ribitylamino)uracil; 5-Amino-6-(1-D-ribitylamino)uracil; 7-Hydroxy-6-methyl-8-ribityllumazine; L-3,4-Dihydroxybutan-2-one 4-phosphate; 2-Amino-5-formylamino-6-(5-phospho-D-ribosylamino)pyrimidin-4(3H)-one; 2,5-Diamino-6-(5-phospho-D-ribitylamino)pyrimidin-4(3H)-one; Dimethylallyl phosphate; Prenylated FMNH2

Name of this pathway: Riboflavin metabolism - Sideroxydans lithotrophicus
KEGG pathway slt00740
Class: Metabolism > Metabolism of cofactors and vitamins

[Related pathways]
* Pentose phosphate pathway; Pentose and glucuronate interconversions; Purine metabolism; Porphyrin metabolism; Terpenoid backbone biosynthesis
